One subsystem of AGORA2 Lachnospiraceae nov ERR2221389, a genome-scale metabolic model of Lachnospiraceae nov ERR2221389, version 2.01: 8 reactions and 11 genes.
Reactions are grouped by the subsystem they have in other AGORA2 strains.

reaction | equation | compartment | EC | gene rule | PMID
N-acetylglutamate synthase | Acetyl-CoA + L-glutamate -> N-acetyl-L-glutamate(2-) + CoA + H+ | cytoplasm | 2.3.1.1 | ERR2221389.contigs.RAST.CDS.2946 | -
Acetylornithine deacetylase, reversible | N(2)-acetyl-L-ornithine + H2O <-> Acetate + Ornithine | cytoplasm | 3.5.1.14, 3.5.1.16 | ERR2221389.contigs.RAST.CDS.3499 or ERR2221389.contigs.RAST.CDS.443 or ERR2221389.contigs.RAST.CDS.2432 | -
ornithine carbamoyltransferase | Carbamoyl phosphate + Ornithine <-> L-citrulline + H+ + phosphate | cytoplasm | 2.1.3.3 | ERR2221389.contigs.RAST.CDS.3498 or ERR2221389.contigs.RAST.CDS.4834 or ERR2221389.contigs.RAST.CDS.4354 | -
Ornithine Decarboxylase | H+ + Ornithine -> CO2 + Putrescine | cytoplasm | 4.1.1.17 | ERR2221389.contigs.RAST.CDS.4843 | -
Spermidine Synthase | S-Adenosylmethioninamine + Putrescine -> 5-Methylthioadenosine + H+ + Spermidine | cytoplasm | 2.5.1.16 | ERR2221389.contigs.RAST.CDS.4803 | -
N-acetyl-g-glutamyl-phosphate reductase | 2-acetamido-5-oxopentanoate + NADP+ + phosphate <-> N-acetyl-L-gamma-glutamyl phosphate(3-) + H+ + NADPH | cytoplasm | 1.2.1.38 | ERR2221389.contigs.RAST.CDS.2948 | -
Arginase | L-arginine + H2O -> Ornithine + Urea | cytoplasm | 3.5.3.1 | ERR2221389.contigs.RAST.CDS.4839 | -
L-Glutamate 5-Semialdehyde Dehydratase (Spontaneous) | L-Glutamate 5-semialdehyde -> 1-Pyrroline-5-carboxylate + H2O + H+ | cytoplasm | - | - | -

Genes: ERR2221389.contigs.RAST.CDS.2946, ERR2221389.contigs.RAST.CDS.3499, ERR2221389.contigs.RAST.CDS.443, ERR2221389.contigs.RAST.CDS.2432, ERR2221389.contigs.RAST.CDS.2948, ERR2221389.contigs.RAST.CDS.4839, ERR2221389.contigs.RAST.CDS.3498, ERR2221389.contigs.RAST.CDS.4834, ERR2221389.contigs.RAST.CDS.4354, ERR2221389.contigs.RAST.CDS.4843, ERR2221389.contigs.RAST.CDS.4803

Subsystem: Urea cycle